# Th1 and Th2 cell differentiation - Budorcas taxicolor (takin)
KEGG pathway btax04658
Organism: Budorcas taxicolor (takin) (Eukaryotes > Animals > Mammals > Artiodactyla)
Genes are placed on KEGG's reference pathway by orthology. The organism may not use every step.
Class: Organismal Systems > Immune system

Immunity to different classes of microorganisms is orchestrated by separate lineages of effector T helper (TH)-cells, which differentiate from naive CD4+ precursor cells in response to cues provided by antigen presenting cells (APC) and include T helper type 1 (Th1) and Th2. Th1 cells are characterized by the transcription factor T-bet and signal transducer and activator of transcription (STAT) 4, and the production of IFN-gamma. These cells stimulate strong cell-mediated immune responses, particularly against intracellular pathogens. On the other hand, transcription factors like GATA-3 and STAT6 drive the generation of Th2 cells that produce IL-4, IL-5 and IL-13 and are necessary for inducing the humoral response to combat parasitic helminths (type 2 immunity) and isotype switching to IgG1 and IgE. The balance between Th1/Th2 subsets determines the susceptibility to disease states, where the improper development of Th2 cells can lead to allergy, while an overactive Th1 response can lead to autoimmunity.

[Interactions and regulation (reference wiring, genes placed by orthology)]
- DLL1/DLL4/DLL3 activates NOTCH3.
- NOTCH3 activates the complex of MAML1/MAML2/MAML3 + RBPJ/RBPJL/128060646 [RBPSUH] and the complex of NFKB1 + RELA.
- The complex of NFKB1 + RELA induces expression of IFNG.
- The complex of MAML1/MAML2/MAML3 + RBPJ/RBPJL/128060646 [RBPSUH] induces expression of TBX21.
- IFNG activates IFNGR1/IFNGR2.
- IFNGR1/IFNGR2 activates STAT1.
- IFNGR1/IFNGR2 binds JAK1/JAK2.
- STAT1 induces expression of TBX21, IFNG and IL12RB1/IL12RB2.
- IL12A/IL12B activates IL12RB1/IL12RB2.
- IL12RB1/IL12RB2 activates STAT4.
- IL12RB1/IL12RB2 binds JAK2 and TYK2.
- STAT4 induces expression of TBX21, IFNG and IL12RB1/IL12RB2.
- CD4 binds LCK.
- LCK activates 128056450 [ZAP70].
- 128056450 [ZAP70] activates LAT.
- LAT activates PLCG1.
- PLCG1 activates D-myo-Inositol 1,4,5-trisphosphate and Diacylglycerol.
- Diacylglycerol activates PRKCQ.
- PRKCQ indirectly activates CHUK/IKBKB/IKBKG.
- CHUK/IKBKB/IKBKG phosphorylates NFKBIB/NFKBIA/NFKBIE.
- Calcium cation activates PPP3CB group (PPP3CB, PPP3CA, PPP3CC, PPP3R2, PPP3R1).
- PPP3CB group activates NFATC2/NFATC1/NFATC3 by dephosphorylation.
- NFATC2/NFATC1/NFATC3 induces expression of TBX21, IFNG, IL12RB1/IL12RB2, GATA3, IL2RA, IL4R, IL4, IL2, IL5 and IL13.
- 128055329 [MHC2] group (128055329 [MHC2], 128055330 [MHC2], 128055331 [MHC2], 128055332 [MHC2], 128055370 [MHC2], 128055541 [MHC2], 128055605 [MHC2], 128055814 [MHC2], 128056011 [MHC2], 128056359 [MHC2], 128056564 [MHC2], 128056652 [MHC2], 128056806 [MHC2], 128056812 [MHC2]) activates CD247.
- CD247 binds 128056450 [ZAP70].
- MAPK3/MAPK1 activates FOS by phosphorylation.
- FOS induces expression of TBX21, IFNG, IL12RB1/IL12RB2, GATA3, IL2RA, IL4R, IL4, IL2, IL5 and IL13.
- NFKB1/RELA dissociates from NFKBIB/NFKBIA/NFKBIE.
- NFKB1/RELA induces expression of TBX21, IFNG, IL12RB1/IL12RB2, GATA3, IL2RA, IL4R, IL4, IL2, IL5 and IL13.
- IL2 activates IL2RA/IL2RB/IL2RG.
- IL2RA/IL2RB/IL2RG activates STAT5B/128065012 [STAT5A].
- IL2RA/IL2RB/IL2RG binds JAK1/JAK3.
- STAT5B/128065012 [STAT5A] induces expression of GATA3, IL2RA, IL4R, IL4 and IL2.
- MAPK11 group (MAPK11, MAPK12, MAPK14, MAPK13) activates JUN by phosphorylation.
- JUN induces expression of TBX21, IFNG, IL12RB1/IL12RB2, GATA3, IL2RA, IL4R, IL4, IL2, IL5 and IL13.
- MAPK8/MAPK10/MAPK9 activates JUN by phosphorylation.
- IL4 activates IL4R.
- IL4R activates STAT6.
- IL4R binds JAK1/JAK3.
- STAT6 induces expression of GATA3, IL2RA, IL4R, IL4 and IL2.
- GATA3 induces expression of GATA3, IL2RA, IL4R, IL4, IL2, IL5, IL13 and MAF.
- GATA3 inhibits TBX21.
- GATA3 represses expression of IL12RB1/IL12RB2.
- TBX21 induces expression of IFNG and IL12RB1/IL12RB2.
- TBX21 represses expression of GATA3 and IL4.
- TBX21 binds RUNX3.
- JAG1/JAG2 activates NOTCH1/NOTCH2.
- NOTCH1/NOTCH2 activates the complex of MAML1/MAML2/MAML3 + RBPJ/RBPJL/128060646 [RBPSUH].
- The complex of MAML1/MAML2/MAML3 + RBPJ/RBPJL/128060646 [RBPSUH] induces expression of GATA3 and IL4.
- MAF induces expression of IL2RA, IL4R and IL4.

[Genes]
- PLCG1 (128058189): 1-phosphatidylinositol 4,5-bisphosphate phosphodiesterase gamma-1 isoform X1 [K01116; EC 3.1.4.11]
- NFKB1 (128049417): nuclear factor NF-kappa-B p105 subunit isoform X1 [K02580]
- NFKBIB (128063416): NF-kappa-B inhibitor beta [K02581]
- NOTCH1 (128056106): neurogenic locus notch homolog protein 1 isoform X1 [K02599]
- PPP3CB (128047312): serine/threonine-protein phosphatase 2B catalytic subunit beta isoform [K04348; EC 3.1.3.16]
- PPP3CA (128049447): protein phosphatase 3 catalytic subunit alpha isoform X1 [K04348; EC 3.1.3.16]
- PPP3CC (128052144): serine/threonine-protein phosphatase 2B catalytic subunit gamma isoform isoform X1 [K04348; EC 3.1.3.16]
- MAPK3 (128043958): mitogen-activated protein kinase 3 [K04371; EC 2.7.11.24]
- MAPK1 (128062160): mitogen-activated protein kinase 1 [K04371; EC 2.7.11.24]
- FOS (128053951): protein c-Fos [K04379]
- MAPK8 (128047244): mitogen-activated protein kinase 8 isoform X1 [K04440; EC 2.7.11.24]
- MAPK10 (128049619): mitogen-activated protein kinase 10 [K04440; EC 2.7.11.24]
- MAPK9 (128051495): mitogen-activated protein kinase 9 isoform X1 [K04440; EC 2.7.11.24]
- MAPK11 (128047426): mitogen-activated protein kinase 11 [K04441; EC 2.7.11.24]
- MAPK12 (128048391): mitogen-activated protein kinase 12 [K04441; EC 2.7.11.24]
- MAPK14 (128055294): mitogen-activated protein kinase 14 [K04441; EC 2.7.11.24]
- MAPK13 (128055801): mitogen-activated protein kinase 13 [K04441; EC 2.7.11.24]
- NFATC1 (128067290): nuclear factor of activated T-cells, cytoplasmic 1 isoform X1 [K04446]
- JAK2 (128052316): tyrosine-protein kinase JAK2 [K04447; EC 2.7.10.2]
- JUN (128044447): transcription factor Jun [K04448]
- CHUK (128067677): inhibitor of nuclear factor kappa-B kinase subunit alpha isoform X1 [K04467; EC 2.7.11.10]
- IFNG (128048506): interferon gamma [K04687]
- NFKBIA (128066643): NF-kappa-B inhibitor alpha [K04734]
- RELA (128068546): transcription factor p65 [K04735]
- IL12RB1 (128051171): interleukin-12 receptor subunit beta-1 [K05063]
- IL12RB2 (128045352): interleukin-12 receptor subunit beta-2 [K05064]
- IL2RA (128058762): interleukin-2 receptor subunit alpha [K05068]
- IL2RB (128048204): interleukin-2 receptor subunit beta [K05069]
- IL2RG (128070243): cytokine receptor common subunit gamma [K05070]
- IL4R (128063317): interleukin-4 receptor subunit alpha isoform X1 [K05071]
- IFNGR1 (128053263): interferon gamma receptor 1 isoform X1 [K05132]
- IFNGR2 (128047334): interferon gamma receptor 2 [K05133]
- IL12A (128050368): interleukin-12 subunit alpha isoform X1 [K05406]
- IL12B (128051514): interleukin-12 subunit beta [K05425]
- IL5 (128051671): interleukin-5 [K05428]
- IL2 (128062529): interleukin-2 [K05429]
- IL4 (128051558): interleukin-4 [K05430]
- IL13 (128051691): interleukin-13 [K05435]
- LCK (128062412): tyrosine-protein kinase Lck [K05856; EC 2.7.10.2]
- NFKBIE (128056343): NF-kappa-B inhibitor epsilon [K05872]
- DLL1 (128053129): delta [K06051]
- DLL4 (128054004): delta [K06051]
- DLL3 (128063808): delta [K06051]
- JAG1 (128058122): protein jagged-1 [K06052]
- RBPJ (128049400): recombining binding protein suppressor of hairless [K06053]
- RBPJL (128058092): recombining binding protein suppressor of hairless [K06053]
- 128060646: recombining binding protein suppressor of hairless [K06053]
- MAML1 (128050575): mastermind [K06061]
- MAML2 (128060808): mastermind [K06061]
- MAML3 (128062394): mastermind [K06061]
- PPP3R2 (128052606): calcineurin subunit B type 2 [K06268]
- PPP3R1 (128055318): calcineurin subunit B type 1 [K06268]
- 128060506: T-cell surface glycoprotein CD3 delta chain [K06450]
- 128060834: T-cell surface glycoprotein CD3 epsilon chain [K06451]
- 128060507: T-cell surface glycoprotein CD3 gamma chain [K06452]
- CD247 (128045120): T-cell surface glycoprotein CD3 zeta chain [K06453]
- CD4 (128048680): T-cell surface glycoprotein CD4 [K06454]
- 128055329: MHC class II antigen [K06752]
- 128055330: MHC class II antigen [K06752]
- 128055331: MHC class II antigen [K06752]
- 128055332: MHC class II antigen [K06752]
- 128055370: MHC class II antigen [K06752]
- 128055541: MHC class II antigen [K06752]
- 128055605: MHC class II antigen [K06752]
- 128055814: MHC class II antigen [K06752]
- 128056011: MHC class II antigen [K06752]
- 128056359: MHC class II antigen [K06752]
- 128056564: MHC class II antigen [K06752]
- 128056652: MHC class II antigen [K06752]
- 128056806: MHC class II antigen [K06752]
- 128056812: MHC class II antigen [K06752]
- IKBKB (128068238): inhibitor of nuclear factor kappa-B kinase subunit beta isoform X1 [K07209; EC 2.7.11.10]
- IKBKG (128069947): NF-kappa-B essential modulator isoform X1 [K07210]
- 128056450: tyrosine-protein kinase ZAP-70 [K07360; EC 2.7.10.2]
- LAT (128043776): linker for activation of T-cells family member 1 [K07362]
- MAF (128063041): transcription factor Maf [K09035]
- RUNX3 (128043329): runt-related transcription factor 3 [K09279]
- TBX21 (128065516): T-box protein 21 [K10166]
- JAK1 (128044816): tyrosine-protein kinase JAK1 [K11217; EC 2.7.10.2]
- JAK3 (128051234): tyrosine-protein kinase JAK3 [K11218; EC 2.7.10.2]
- TYK2 (128050301): non-receptor tyrosine-protein kinase TYK2 isoform X1 [K11219; EC 2.7.10.2]
- STAT1 (128071221): signal transducer and activator of transcription 1-alpha/beta [K11220]
- STAT4 (128066701): signal transducer and activator of transcription 4 [K11222]
- 128065012: signal transducer and activator of transcription 5A [K11223]
- STAT5B (128064838): signal transducer and activator of transcription 5B isoform X1 [K11224]
- STAT6 (128048609): signal transducer and activator of transcription 6 isoform X1 [K11225]
- NFATC2 (128058335): nuclear factor of activated T-cells, cytoplasmic 2 isoform X1 [K17332]
- NFATC3 (128064208): nuclear factor of activated T-cells, cytoplasmic 3 isoform X1 [K17333]
- GATA3 (128058560): GATA-binding protein 3 [K17895]
- PRKCQ (128058259): protein kinase C theta type [K18052; EC 2.7.11.13]
- NOTCH2 (128044377): Notch 2 [K20994]
- NOTCH3 (128051257): Notch 3 [K20995]
- JAG2 (128066369): jagged-2 [K21635]
